Path2Models BMID000000140942: Alanine, aspartate and glutamate metabolism
Organism: Ostreococcus tauri
23 reactions and 15 genes.
The model assigns no subsystems; reactions are grouped by the KEGG pathway of their KEGG reaction, so a group may be only a fragment of its pathway. Arrows are two-way because the pipeline did not curate directions.

1. 5-phosphoribosylamine:diphosphate phospho-alpha-D-ribosyltransferase (glutamate-amidating) (MNXR55597_i), EC 2.4.2.14
   H2O + L-glutamine zwitterion + 5-phosphoribosyl diphosphate ⇌ diphosphate(3-) + 5-phosphonato-D-ribosylaminium(1-) + L-glutamate  (intracellular)
   Genes: OT_ostta12g00200

2. hydrogen-carbonate:L-glutamine amido-ligase (ADP-forming, carbamate-phosphorylating) (MNXR33037_i), EC 6.3.5.5
   H2O + 2 ATP + L-glutamine zwitterion + bicarbonate ⇌ 2 H(+) + carbamoyl phosphate(2-) + 2 ADP + L-glutamate + phosphate  (intracellular)
   Genes: OT_ostta08g02510

3. L-aspartate:L-glutamine amido-ligase (AMP-forming) (MNXR33036_i), EC 6.3.5.4
   H2O + ATP + L-glutamine zwitterion + L-aspartate(1-) ⇌ H(+) + diphosphate(3-) + AMP + L-asparagine zwitterion + L-glutamate  (intracellular)
   Genes: OT_ostta03g01320

4. L-aspartate:ammonia ligase (AMP-forming) (MNXR844_i), EC 6.3.1.1, 6.3.5.4
   H(+) + diphosphate(3-) + AMP + L-asparagine zwitterion ⇌ NH4(+) + ATP + L-aspartate(1-)  (intracellular)
   Genes: OT_ostta03g01320

5. IMP:L-aspartate ligase (GDP-forming) (MNXR54990_i), EC 6.3.4.4
   H(+) + IMP(2-) + L-aspartate(1-) + GTP ⇌ 2 H(+) + GDP(2-) + N(6)-(1,2-dicarboxylatoethyl)-AMP(4-) + phosphate  (intracellular)
   Genes: OT_ostta06g00520

6. N6-(1,2-dicarboxyethyl)AMP AMP-lyase (fumarate-forming) (MNXR514_i), EC 4.3.2.2
   AMP + fumarate(2-) ⇌ N(6)-(1,2-dicarboxylatoethyl)-AMP(4-)  (intracellular)
   Genes: OT_ostta14g00930

7. L-Aspartic acid:oxygen oxidoreductase (deaminating) (MNXR863_i), EC 1.4.3.15, 1.4.3.16, 1.4.3.2
   H2O + dioxygen + L-aspartate(1-) ⇌ NH4(+) + hydrogen peroxide + oxaloacetate  (intracellular)
   Genes: OT_ostta08g00860

8. L-Glutamate:ammonia ligase (ADP-forming) (MNXR32767_i), EC 6.3.1.2
   H(+) + L-glutamine zwitterion + ADP + phosphate ⇌ NH4(+) + ATP + L-glutamate  (intracellular)
   Genes: OT_ostta01g05020

9. L-Aspartate:2-oxoglutarate aminotransferase (MNXR32641_i), EC 2.6.1.1
   oxaloacetate + L-glutamate ⇌ 2-oxoglutarate + L-aspartate(1-)  (intracellular)
   Genes: OT_ostta05g01300 or OT_ostta03g02830

10. L-Alanine:2-oxoglutarate aminotransferase (MNXR32635_i), EC 2.6.1.2
   pyruvate + L-glutamate ⇌ 2-oxoglutarate + L-alanine zwitterion  (intracellular)
   Genes: OT_ostta03g02830 or OT_ostta05g01300

11. 4-aminobutanoate:2-oxoglutarate aminotransferase (MNXR30569_i), EC 2.6.1.19
   4-oxobutanoate + L-glutamate ⇌ 4-aminobutanoate + 2-oxoglutarate  (intracellular)
   Genes: OT_ostta10g02200

12. L-glutamate 1-carboxy-lyase (4-aminobutanoate-forming) (MNXR31600_i), EC 4.1.1.15, 4.1.1.19
   H(+) + L-glutamate ⇌ CO(2) + 4-aminobutanoate  (intracellular)
   Genes: OT_ostta02g03460

13. 4-aminobutyrate transaminase (pyruvate dependent) (MNXR22781_i), EC 2.6.1.-, 2.6.1.96
   4-oxobutanoate + L-alanine zwitterion ⇌ 4-aminobutanoate + pyruvate  (intracellular)
   Genes: OT_ostta10g02200

14. L-Alanine:glyoxylate aminotransferase (MNXR574_i), EC 2.6.1.44
   pyruvate + glycine ⇌ L-alanine zwitterion + glyoxylate  (intracellular)
   Genes: OT_ostta03g02830

15. L-Alanine:NAD+ oxidoreductase (deaminating) (MNXR621_i), EC 1.4.1.1
   H2O + L-alanine zwitterion + NAD(+) ⇌ H(+) + NADH(2-) + NH4(+) + pyruvate  (intracellular)
   Genes: OT_ostta03g02830

16. (S)-1-pyrroline-5-carboxylate:NAD+ oxidoreductase (MNXR32068_i), EC 1.5.1.-, 1.5.1.12
   2 H2O + (S)-1-pyrroline-5-carboxylate + NAD(+) ⇌ H(+) + NADH(2-) + L-glutamate  (intracellular)
   Genes: OT_ostta03g05910

17. (S)-1-pyrroline-5-carboxylate:NADP+ oxidoreductase (MNXR32829_i), EC 1.5.1.12
   2 H2O + (S)-1-pyrroline-5-carboxylate + NADP(+) ⇌ H(+) + NADPH + L-glutamate  (intracellular)
   Genes: OT_ostta03g05910

18. L-glutamine:D-fructose-6-phosphate isomerase (deaminating) (MNXR37162_i), EC 2.6.1.16
   L-glutamine zwitterion + beta-D-fructofuranose 6-phosphate(2-) ⇌ 2-ammonio-2-deoxy-D-glucopyranose 6-phosphate(1-) + L-glutamate  (intracellular)
   Genes: OT_ostta05g04070

19. L-Glutamine amidohydrolase (MNXR32746_i), EC 1.4.1.13, 1.4.7.1, 3.5.1.2, 3.5.1.38, 4.3.3.6, 6.3.5.4, 6.3.5.5
   H2O + L-glutamine zwitterion ⇌ NH4(+) + L-glutamate  (intracellular)
   Genes: OT_ostta01g05020

20. L-Asparagine amidohydrolase (MNXR842_i), EC 3.5.1.1, 3.5.1.38, 3.5.5.4
   NH4(+) + L-aspartate(1-) ⇌ L-asparagine zwitterion + H2O  (intracellular)
   Genes: OT_ostta03g01320

21. L-alanine:oxaloacetate aminotransferase (MNXR14595_i), EC 2.6.1.12
   pyruvate + L-aspartate(1-) ⇌ L-alanine zwitterion + oxaloacetate  (intracellular)
   Genes: OT_ostta03g02830

22. L-Citrulline:L-aspartate ligase (AMP-forming) (MNXR783_i), EC 6.3.4.5
   H(+) + diphosphate(3-) + AMP + (N(omega)-L-arginino)succinate(1-) ⇌ L-citrulline zwitterion + ATP + L-aspartate(1-)  (intracellular)
   Genes: OT_ostta16g02560

23. 2-(Nomega-L-arginino)succinate arginine-lyase (fumarate-forming) (MNXR782_i), EC 4.3.2.1
   L-argininium(1+) + fumarate(2-) ⇌ (N(omega)-L-arginino)succinate(1-)  (intracellular)
   Genes: OT_ostta12g02970

Genes: OT_ostta12g00200, OT_ostta14g00930, OT_ostta06g00520, OT_ostta08g02510, OT_ostta03g01320, OT_ostta08g00860, OT_ostta05g01300, OT_ostta03g02830, OT_ostta16g02560, OT_ostta12g02970, OT_ostta10g02200, OT_ostta02g03460, OT_ostta01g05020, OT_ostta03g05910, OT_ostta05g04070